Organism: Calamus simplicifolius
Source: MapMan bin assignment (PLAZA 5.0)

Genes assigned to this bin (10):
CALSI_Maker00018326, CALSI_Maker00000217, CALSI_Maker00018351, CALSI_Maker00001411, CALSI_Maker00024108, CALSI_Maker00005775, CALSI_Maker00033903, CALSI_Maker00000221, CALSI_Maker00003911, CALSI_Maker00016360

MapMan bin: Chromatin organisation > post-translational histone modification > histone lysine methylation > class-II histone methyltransferase (ASH)
Identifier: 12.3.3.3
Parent bin: Chromatin organisation > post-translational histone modification > histone lysine methylation
